Sulfur metabolism in Frankia symbiont of Datisca glomerata 4085684
Subsystem of EMBL GEMs Frankia symbiont of Datisca glomerata 4085684, a genome-scale metabolic model of Frankia symbiont of Datisca glomerata 4085684. It holds 6 reactions and 4 genes.
The model file names no subsystems; reactions are grouped by the subsystem or pathway that their identifiers have in BiGG, VMH, KEGG or MetaCyc, so a group may be only a fragment of its pathway.

1. FMNH2 dependent monooxygenase
   Reduced FMN + O2 + Taurine → Aminoacetaldehyde + FMN + H+ + H2O + Sulfite  (cytosol)
   Genes: WP_013874591.1

2. Aminoacetaldehyde oxidation
   Aminoacetaldehyde + H2O + NAD+ → Glycine + 2 H+ + NADH  (cytosol)
   Genes: WP_013874665.1

3. Sulfite reductase (NADPH2), EC 1.8.1.2
   5 H+ + 3 NADPH + Sulfite → 3 H2O + Hydrogen sulfide + 3 NADP+  (cytosol)

4. MSHAMID
   H2O + Bimane conjugated mycothiol (mtb) → 1D-myo-inositol 2-deoxy-D-glucopyranoside + Acetyl-cystine-bimane  (cytosol)
   Genes: WP_013872270.1

5. Mycothiol synthase
   Acetyl-CoA + Cys-1D-myo-inositol 2-deoxy-D-glucopyranoside → CoA + Mycothiol (reduced)  (cytosol)
   Genes: WP_050803597.1

6. Metanesulfonate reductase  NADPH2, EC 1.8.2.2
   3 H2O + 3 NADP+ + Methanethiol ⇌ 4 H+ + Methanesulfonate + 3 NADPH  (cytosol)